Organism: Brassica rapa. Proteins placed by automatic annotation (unreviewed entries).

Sub-pathway: dimethylallyl diphosphate from isopentenyl diphosphate
Step 1 of 1: isopentenyl-diphosphate Delta-isomerase (EC 5.3.3.2). Genes: Bra001063 (M4CA34), Bra006354 (M4CQ65), Bra021411 (M4DY15), Bra040599 (M4FHM1), BRAPAZ1V2_A05P50350.2 (A0A3P5YUK9), BRAPAZ1V2_A03P33120.2 (A0A3P6A275), BRAPAZ1V2_A03P07700.2 (A0A8D9DL93), BRAPAZ1V2_A01P50200.2 (A0A8D9H3J8)
  isopentenyl diphosphate = dimethylallyl diphosphate [RHEA:23284]

Pathway: dimethylallyl diphosphate biosynthesis (isoprenoid biosynthesis) in Brassica rapa.
